Cellular respiration > oxidative phosphorylation
Solanum tuberosum, MapMan bin assignment (PLAZA 5.0)

Identifier: 2.4
Parent bin: Cellular respiration
Child terms with annotated genes: Cellular respiration > oxidative phosphorylation > NADH dehydrogenase complex (40); Cellular respiration > oxidative phosphorylation > alternative NAD(P)H dehydrogenase activities (11); Cellular respiration > oxidative phosphorylation > cytochrome c reductase complex (15); Cellular respiration > oxidative phosphorylation > cytochrome c (7); Cellular respiration > oxidative phosphorylation > cytochrome c oxidase complex (22); Cellular respiration > oxidative phosphorylation > ATP synthase complex (25)

Cellular respiration > oxidative phosphorylation > NADH dehydrogenase complex (40):
LOC102599718 TYKY2 PGSC0003DMG400005271 PGSC0003DMG400004276 LOC102598965 LOC102605402 LOC102581492 PGSC0003DMG400035500 LOC102600377 LOC102606431 LOC102586684 LOC102582160 PGSC0003DMG400012496 LOC102601369 LOC102597275 LOC102600553 LOC102604645 LOC102583239 LOC102591819 LOC102598741 LOC102588074 LOC102586209 LOC102589342 LOC102589455 LOC102591325
PGSC0003DMG400005571 LOC102580631 PGSC0003DMG401025557 LOC102577772 LOC102590570 LOC102589494 LOC102590363 LOC102579808 LOC102587205 LOC102590824 LOC102601684 LOC102594243 LOC102578812 LOC102590063 LOC102604331

Cellular respiration > oxidative phosphorylation > alternative NAD(P)H dehydrogenase activities (11):
- AOX (ubiquinol oxidase 1, mitochondrial-like)
- LOC102581506 (alternative NAD(P)H-ubiquinone oxidoreductase C1, chloroplastic/mitochondrial)
- LOC102589114 (ubiquinol oxidase 2, mitochondrial-like)
- LOC102595528 (external alternative NAD(P)H-ubiquinone oxidoreductase B2, mitochondrial)
- NDA1
- LOC102582385 (internal alternative NAD(P)H-ubiquinone oxidoreductase A1, mitochondrial-like)
- PGSC0003DMG400018484
- LOC102581100 (ubiquinol oxidase, mitochondrial)
- LOC102591773 (external alternative NAD(P)H-ubiquinone oxidoreductase B1, mitochondrial-like)
- PGSC0003DMG400018325
- UCP (mitochondrial uncoupling protein 1-like)

Cellular respiration > oxidative phosphorylation > cytochrome c reductase complex (15):
- LOC102580414 (cytochrome b-c1 complex subunit 8-like)
- LOC102583699 (cytochrome b-c1 complex subunit 8)
- LOC102589911 (cytochrome c1-1, heme protein, mitochondrial-like)
- LOC102591978 (cytochrome b-c1 complex subunit Rieske, mitochondrial-like)
- LOC102598087 (cytochrome c1-2, heme protein, mitochondrial-like)
- LOC102598697 (cytochrome b-c1 complex subunit 7-like)
- LOC102599224 (cytochrome b-c1 complex subunit 9)
- LOC102599860 (cytochrome b-c1 complex subunit 6-like)
- LOC102600408 (cytochrome b-c1 complex subunit 6)
- LOC102602379 (probable mitochondrial-processing peptidase subunit beta-like)
- LOC102605393 (cytochrome c1-2, heme protein, mitochondrial-like)
- MPP (probable mitochondrial-processing peptidase subunit beta-like)
- PGSC0003DMG400000289
- PGSC0003DMG400020601
- PGSC0003DMG400026342

Cellular respiration > oxidative phosphorylation > cytochrome c (7):
LOC102582196 LOC102585064 LOC102589782 LOC102593427 LOC102593880 LOC102606066 PGSC0003DMG400016897

Cellular respiration > oxidative phosphorylation > cytochrome c oxidase complex (22):
LOC102597281, PGSC0003DMG400020613, LOC102592184, LOC102584357, PGSC0003DMG400033058, LOC102585616, LOC102594500, LOC102606298, PGSC0003DMG400017823, LOC102589896, LOC102583008, LOC102605026, PGSC0003DMG400012418, LOC102589218, PGSC0003DMG400017913, LOC102594939, LOC102590555, LOC102584243, PGSC0003DMG400030258, LOC102599273, LOC102589509, LOC102599311

Cellular respiration > oxidative phosphorylation > ATP synthase complex (25):
- LOC102577433 (ATP synthase subunit gamma, mitochondrial)
- LOC102578499 (ATP synthase subunit epsilon, mitochondrial-like)
- LOC102583204 (uncharacterized LOC102583204)
- LOC102583757 (uncharacterized LOC102583757)
- LOC102584460 (ATP synthase subunit beta, mitochondrial)
- LOC102585919 (ATP synthase subunit delta', mitochondrial)
- LOC102587320 (ATP synthase subunit delta', mitochondrial-like)
- LOC102589588 (ATP synthase mitochondrial F1 complex assembly factor 2)
- LOC102590160 (ATP synthase subunit epsilon, mitochondrial)
- LOC102592995 (ATP synthase subunit O, mitochondrial)
- LOC102598959 (uncharacterized LOC102598959)
- LOC102599894 (ATP synthase subunit beta, mitochondrial-like)
- LOC102602016 (ATP synthase subunit d, mitochondrial)
- LOC102603549 (ATP synthase subunit beta, mitochondrial)
- LOC102603904 (ATP synthase subunit d, mitochondrial-like)
- LOC102606336 (uncharacterized LOC102606336)
- orfB
- PGSC0003DMG400002202
- PGSC0003DMG400005256
- PGSC0003DMG400011781
- PGSC0003DMG400026508
- PGSC0003DMG400026520
- PGSC0003DMG400030942
- PGSC0003DMG402006052
- PGSC0003DMG402011647
